AMP biosynthesis via salvage pathway in Corynebacterium falsenii

Class: Purine metabolism. Proteins placed by automatic annotation (unreviewed entries).

Sub-pathway: AMP from ADP
Step 1 of 1: adenylate kinase (EC 2.7.4.3). Genes: adk (D3M95_01310, A0A418QA73)
  AMP + ATP = 2 ADP [RHEA:12973]

Sub-pathway: AMP from adenine
Step 1 of 1: adenine phosphoribosyltransferase (EC 2.4.2.7). Genes: apt (D3M95_04210, A0A418Q8K1)
  AMP + diphosphate = 5-phospho-alpha-D-ribose 1-diphosphate + adenine [RHEA:16609]
